# 29 > 1 > 3 > 3 > 4

Organism: Solanum tuberosum
Source: MapMan bin assignment (Mercator4 v7, UniTato)

Genes assigned to this bin (2):
- Soltu.DM.03G032550
- Soltu.DM.06G024810

Identifier: 29.1.3.3.4
Parent bin: Plant organogenesis > leaf formation > stomata > guard cell formation
